AMP biosynthesis via salvage pathway in Castanea mollissima

Class: Purine metabolism. Proteins placed by automatic annotation (unreviewed entries).

Sub-pathway: AMP from adenine
Step 1 of 1: adenine phosphoribosyltransferase (EC 2.4.2.7). Genes: CMV_006287 (A0A8J4RWS3), CMV_001226 (A0A8J4S4V7), CMV_001680 (A0A8J4W6A2)
  AMP + diphosphate = 5-phospho-alpha-D-ribose 1-diphosphate + adenine [RHEA:16609]

Sub-pathway: AMP from adenosine
Step 1 of 1: adenosine kinase (EC 2.7.1.20). Genes: CMV_012623 (A0A8J4RA02), CMV_012622 (A0A8J4REG6), CMV_012620 (A0A8J4RF03), CMV_004803 (A0A8J4RNH1)
  adenosine + ATP = AMP + ADP + H(+) [RHEA:20824]
